Heme O biosynthesis in Mycolicibacterium celeriflavum

Class: Porphyrin-containing compound metabolism. Proteins placed by automatic annotation (unreviewed entries).

Sub-pathway: heme O from protoheme
Step 1 of 1: heme o synthase (EC 2.5.1.141). Genes: ctaB (MCEL_11180, A0A1X0BX11)
  heme b + (2E,6E)-farnesyl diphosphate + H2O = Fe(II)-heme o + diphosphate [RHEA:28070]
